Chemical carcinogenesis - reactive oxygen species - Myotis davidii (David's myotis)
KEGG pathway myd05208
Organism: Myotis davidii (David's myotis) (Eukaryotes > Animals > Mammals > Chiroptera)
Derived from the reference map by orthology, which does not show that the pathway is active here.
Class: Human Diseases > Cancer: overview

[Interactions and regulation (reference wiring, genes placed by orthology)]
  Methanearsonous acid inhibits SDHA group (SDHA, SDHB, SDHC, SDHD, 102771621 [SDHB]) and COX3 group (COX3, COX1, COX2, COX7A2L, 102771221 [COX1], 102753514 [COX4], 102766630 [COX4], 102759134 [COX5A], 102775072 [COX5A], 102767813 [COX5B], 102771275 [COX6A], 102754707 [COX6B], 102755379 [COX6B], 102766597 [COX6B], 102774839 [COX6B], 102761581 [COX6C], 102766586 [COX6C], 102768725 [COX6C], 102765830 [COX7A], 102767032 [COX7A], 102769655 [COX7B], 102770550 [COX7B], 102761840 [COX7C]).
  Dimethylarsinous acid inhibits SDHA group.
  Cadmium inhibits CYTB group (CYTB, 102769800 [UQCRFS1], 102760882 [CYC1], 102762753 [QCR1], 102762680 [QCR2], 102768121 [QCR6], 102756708 [QCR7], 102773139 [QCR8], 102771720 [QCR9], 102771249 [QCR10]).
  Cadmium indirectly represses expression of SOD1.
  DDT indirectly inhibits SOD1.
  Lead inhibits SOD1 and CAT.
  Benzo[a]pyrene activates AHR.
  AHR induces expression of 102762200 [CYP1A1] and 102767262 [CYP1B1].
  2,3,7,8-Tetrachlorodibenzodioxin activates AHR.
  2,2',4,4'-Tetrabromodiphenyl ether indirectly induces expression of the complex of NOX4 + 102760442 [CYBA].
  The complex of NOX4 + 102760442 [CYBA] activates Superoxide.
  4-(N-Nitrosomethylamino)-1-(3-pyridyl)-1-butanone indirectly induces expression of the complex of 102760442 [CYBA] + NCF1 + NCF2 + NOX1.
  The complex of 102760442 [CYBA] + NCF1 + NCF2 + NOX1 activates Superoxide.
  EGF activates EGFR.
  EGFR activates GRB2 and PIK3R1 group (PIK3R1, PIK3R3, PIK3R2, PIK3CA, PIK3CB, PIK3CD).
  GRB2 activates SOS2/SOS1.
  SOS2/SOS1 activates HRAS/KRAS/NRAS.
  HRAS/KRAS/NRAS activates BRAF/RAF1/ARAF and MAPK14 group (MAPK14, MAPK13, MAPK12, MAPK11).
  BRAF/RAF1/ARAF activates MAP2K1/MAP2K2 by phosphorylation.
  MAP2K1/MAP2K2 activates MAPK1/MAPK3 by phosphorylation.
  MAPK1/MAPK3 activates JUN/JUNB/FOS.
  MAPK14 group activates JUN/JUNB/FOS.
  PIK3R1 group activates RAC1.
  PIK3R1 group activates Phosphatidylinositol-3,4,5-trisphosphate.
  RAC1 activates the complex of 102760442 [CYBA] + NCF1 + NCF2 + NOX1.
  Phosphatidylinositol-3,4,5-trisphosphate inhibits PTEN by dephosphorylation.
  Phosphatidylinositol-3,4,5-trisphosphate activates AKT3/AKT2 and PDPK1.
  AKT3/AKT2 inhibits FOXO3 and BAD by phosphorylation.
  PDPK1 activates AKT3/AKT2 by phosphorylation.
  HGF activates 102753524 [MET].
  102753524 [MET] activates PIK3R1 group and GRB2.
  Benzo[a]pyrene indirectly induces expression of the complex of 102760442 [CYBA] + NCF1 + NCF2 + NOX1.
  Reactive oxygen species inhibits PTEN, PTPN1, PTPRJ/ACP1/PTPN11 and KEAP1.
  Reactive oxygen species activates MAP3K5, CHUK/IKBKB/IKBKG, PLD1/PLD2, MAP3K14 and HIF1A.
  MAP3K5 activates MAP2K4/MAP2K7 and MAPK14 group.
  MAP2K4/MAP2K7 activates MAPK8/MAPK9/102775351 [JNK] by phosphorylation.
  MAPK8/MAPK9/102775351 [JNK] activates JUN/JUNB/FOS.
  PTPN1 inhibits 102753524 [MET] by dephosphorylation.
  PTPRJ/ACP1/PTPN11 inhibits SRC and PTK2.
  SRC activates ABL1/ABL2.
  SRC activates PRKCD by phosphorylation.
  PRKCD activates PRKD1/PRKD3/102753805 [PKD] by phosphorylation.
  PRKD1/PRKD3/102753805 [PKD] activates CHUK/IKBKB/IKBKG.
  CHUK/IKBKB/IKBKG phosphorylates NFKBIA.
  ABL1/ABL2 activates PRKD1/PRKD3/102753805 [PKD] by phosphorylation.
  MAP3K14 activates RELA/NFKB1.
  PLD1/PLD2 activates PRKD1/PRKD3/102753805 [PKD].
  KEAP1 inhibits NFE2L2.
  NFE2L2 induces expression of NQO1, HMOX1 and AKR1A1/102751586 [AKR1C3]/102763642 [AKR1C3].
  The complex of HIF1A + ARNT induces expression of VEGFA.

[Genes]
  AKR1A1 (102763234): aldo-keto reductase family 1 member A1 [K00002; EC 1.1.1.2]
  CBR1 (102773942): carbonyl reductase [NADPH] 1 [K00079; EC 1.1.1.184, 1.1.1.189, 1.1.1.197]
  SDHA (102766070): succinate dehydrogenase complex flavoprotein subunit A [K00234; EC 1.3.5.1]
  SDHB (102752857): succinate dehydrogenase complex iron sulfur subunit B [K00235; EC 1.3.5.1]
  102771621: succinate dehydrogenase (ubiquinone) iron-sulfur subunit [K00235; EC 1.3.5.1]
  SDHC (102753591): succinate dehydrogenase complex subunit C [K00236]
  SDHD (102763784): succinate dehydrogenase complex subunit D [K00237]
  NQO1 (102764349): NAD(P)H dehydrogenase (quinone) [K00355; EC 1.6.5.2]
  102769800: ubiquinol-cytochrome c reductase iron-sulfur subunit [K00411; EC 7.1.1.8]
  CYTB (22203925): cytochrome b [K00412]
  102760882: ubiquinol-cytochrome c reductase cytochrome c1 subunit [K00413]
  102762753: ubiquinol-cytochrome c reductase core subunit 1 [K00414]
  102762680: ubiquinol-cytochrome c reductase core subunit 2 [K00415]
  102768121: ubiquinol-cytochrome c reductase subunit 6 [K00416]
  102756708: ubiquinol-cytochrome c reductase subunit 7 [K00417]
  102773139: ubiquinol-cytochrome c reductase subunit 8 [K00418]
  102771720: ubiquinol-cytochrome c reductase subunit 9 [K00419]
  102771249: ubiquinol-cytochrome c reductase subunit 10 [K00420]
  HMOX1 (102767690): heme oxygenase 1 [K00510; EC 1.14.14.18]
  102751345: glutathione S-transferase theta-1-like [K00799; EC 2.5.1.18]
  MGST2 (102753045): microsomal glutathione S-transferase 2 [K00799; EC 2.5.1.18]
  GSTA1 (102753133): glutathione S-transferase A1 [K00799; EC 2.5.1.18]
  GSTO2 (102754489): glutathione S-transferase omega 2 [K00799; EC 2.5.1.18]
  GSTO1 (102759831): glutathione S-transferase omega 1 [K00799; EC 2.5.1.18]
  102760446: glutathione S-transferase A4 [K00799; EC 2.5.1.18]
  GSTA4 (102761111): glutathione S-transferase A4 [K00799; EC 2.5.1.18]
  102761312: glutathione S-transferase Mu 1-like [K00799; EC 2.5.1.18]
  102761414: glutathione S-transferase theta-1 [K00799; EC 2.5.1.18]
  MGST1 (102764869): microsomal glutathione S-transferase 1 [K00799; EC 2.5.1.18]
  MGST3 (102766215): microsomal glutathione S-transferase 3 [K00799; EC 2.5.1.18]
  GSTM3 (102766525): glutathione S-transferase mu 3 [K00799; EC 2.5.1.18]
  102775060: glutathione S-transferase theta-2B [K00799; EC 2.5.1.18]
  102775354: glutathione S-transferase theta-4 [K00799; EC 2.5.1.18]
  PIK3CA (102758951): phosphatidylinositol-4,5-bisphosphate 3-kinase catalytic subunit alpha [K00922; EC 2.7.1.153]
  PIK3CB (102764343): phosphatidylinositol-4,5-bisphosphate 3-kinase catalytic subunit beta [K00922; EC 2.7.1.153]
  PIK3CD (102766356): phosphatidylinositol-4,5-bisphosphate 3-kinase catalytic subunit delta [K00922; EC 2.7.1.153]
  PTEN (102755323): phosphatase and tensin homolog [K01110; EC 3.1.3.16, 3.1.3.48, 3.1.3.67]
  PLD1 (102756028): phospholipase D1 [K01115; EC 3.1.4.4]
  PLD2 (102760085): phospholipase D2 [K01115; EC 3.1.4.4]
  EPHX1 (102767193): microsomal epoxide hydrolase [K01253; EC 3.3.2.9]
  ATP8 (22203918): ATP synthase F0 subunit 8 [K02125]
  ATP6 (22203919): ATP synthase F0 subunit 6 [K02126]
  ATP5PB (102773153): ATP synthase, H+ transporting, mitochondrial Fo complex subunit B1 [K02127]
  102753314: F-type H+-transporting ATPase subunit c [K02128]
  ATP5MC1 (102755889): ATP synthase, H+ transporting, mitochondrial Fo complex subunit C1 (subunit 9) [K02128]
  ATP5MC3 (102761101): ATP synthase, H+ transporting, mitochondrial Fo complex subunit C3 (subunit 9) [K02128]
  ATP5MC2 (102766307): ATP synthase, H+ transporting, mitochondrial Fo complex subunit C2 (subunit 9) [K02128]
  ATP5PF (102775413): ATP synthase, H+ transporting, mitochondrial Fo complex subunit F6 [K02131]
  ATP5F1A (102753580): ATP synthase, H+ transporting, mitochondrial F1 complex, alpha subunit 1, cardiac muscle [K02132]
  102763666: F-type H+-transporting ATPase subunit alpha [K02132]
  102762460: F-type H+-transporting ATPase subunit beta [K02133; EC 7.1.2.2]
  ATP5F1B (102769185): ATP synthase, H+ transporting, mitochondrial F1 complex, beta polypeptide [K02133; EC 7.1.2.2]
  102758219: F-type H+-transporting ATPase subunit delta [K02134]
  102766824: F-type H+-transporting ATPase subunit delta [K02134]
  102767111: F-type H+-transporting ATPase subunit delta [K02134]
  ATP5F1E (102768540): ATP synthase, H+ transporting, mitochondrial F1 complex, epsilon subunit [K02135]
  102775234: F-type H+-transporting ATPase subunit epsilon [K02135]
  ATP5F1C (102766001): ATP synthase, H+ transporting, mitochondrial F1 complex, gamma polypeptide 1 [K02136]
  ATP5PO (102770419): ATP synthase, H+ transporting, mitochondrial F1 complex, O subunit [K02137]
  ATP5PD (102772272): ATP synthase, H+ transporting, mitochondrial Fo complex subunit D [K02138]
  BAD (102771665): BCL2 associated agonist of cell death [K02158]
  102771221: cytochrome c oxidase subunit 1 [K02256; EC 7.1.1.9]
  COX1 (22203924): cytochrome c oxidase subunit I [K02256; EC 7.1.1.9]
  COX2 (22203917): cytochrome c oxidase subunit II [K02261]
  COX3 (22203920): cytochrome c oxidase subunit III [K02262]
  102753514: cytochrome c oxidase subunit 4 [K02263]
  102766630: cytochrome c oxidase subunit 4 [K02263]
  102759134: cytochrome c oxidase subunit 5a [K02264]
  102775072: cytochrome c oxidase subunit 5a [K02264]
  102767813: cytochrome c oxidase subunit 5b [K02265]
  102771275: cytochrome c oxidase subunit 6a [K02266]
  102754707: cytochrome c oxidase subunit 6b [K02267]
  102755379: cytochrome c oxidase subunit 6b [K02267]
  102766597: cytochrome c oxidase subunit 6b [K02267]
  102774839: cytochrome c oxidase subunit 6b [K02267]
  102761581: cytochrome c oxidase subunit 6c [K02268]
  102766586: cytochrome c oxidase subunit 6c [K02268]
  102768725: cytochrome c oxidase subunit 6c [K02268]
  COX7A2L (102764718): cytochrome c oxidase subunit 7a [K02270]
  102765830: cytochrome c oxidase subunit 7a [K02270]
  102767032: cytochrome c oxidase subunit 7a [K02270]
  102769655: cytochrome c oxidase subunit 7b [K02271]
  102770550: cytochrome c oxidase subunit 7b [K02271]
  102761840: cytochrome c oxidase subunit 7c [K02272]
  NFKB1 (102770715): nuclear factor kappa B subunit 1 [K02580]
  PIK3R1 (102753036): phosphoinositide-3-kinase regulatory subunit 1 [K02649]
  PIK3R3 (102760468): phosphoinositide-3-kinase regulatory subunit 3 [K02649]
  PIK3R2 (102763670): phosphoinositide-3-kinase regulatory subunit 2 [K02649]
  HRAS (102762537): HRas proto-oncogene, GTPase [K02833]
  SOS2 (102763262): SOS Ras/Rho guanine nucleotide exchange factor 2 [K03099]
  SOS1 (102768105): SOS Ras/Rac guanine nucleotide exchange factor 1 [K03099]
  CAT (102769660): catalase [K03781; EC 1.11.1.6]
  ND1 (22203923): NADH dehydrogenase subunit 1 [K03878; EC 7.1.1.2]
  ND2 (22203929): NADH dehydrogenase subunit 2 [K03879; EC 7.1.1.2]
  ND3 (22203921): NADH dehydrogenase subunit 3 [K03880; EC 7.1.1.2]
  ND4 (22203926): NADH dehydrogenase subunit 4 [K03881; EC 7.1.1.2]
  ND4L (22203922): NADH dehydrogenase subunit 4L [K03882; EC 7.1.1.2]
  ND5 (22203927): NADH dehydrogenase subunit 5 [K03883; EC 7.1.1.2]
  ND6 (22203928): NADH dehydrogenase subunit 6 [K03884; EC 7.1.1.2]
  NDUFS1 (102751403): NADH:ubiquinone oxidoreductase core subunit S1 [K03934; EC 7.1.1.2]
  NDUFS2 (102774289): NADH:ubiquinone oxidoreductase core subunit S2 [K03935; EC 7.1.1.2]
  NDUFS3 (102760190): NADH:ubiquinone oxidoreductase core subunit S3 [K03936; EC 7.1.1.2]
  NDUFS4 (102760641): NADH:ubiquinone oxidoreductase subunit S4 [K03937]
  NDUFS5 (102757032): NADH:ubiquinone oxidoreductase subunit S5 [K03938]
  NDUFS6 (102772094): NADH:ubiquinone oxidoreductase subunit S6 [K03939]
  NDUFS7 (102765313): NADH:ubiquinone oxidoreductase core subunit S7 [K03940; EC 7.1.1.2]
  NDUFS8 (102763244): NADH:ubiquinone oxidoreductase core subunit S8 [K03941; EC 7.1.1.2]
  NDUFV1 (102764280): NADH:ubiquinone oxidoreductase core subunit V1 [K03942; EC 7.1.1.2]
  NDUFV2 (102763208): NADH:ubiquinone oxidoreductase core subunit V2 [K03943; EC 7.1.1.2]
  NDUFV3 (102771385): NADH:ubiquinone oxidoreductase subunit V3 [K03944]
  NDUFA1 (102754499): NADH:ubiquinone oxidoreductase subunit A1 [K03945]
  NDUFA2 (102773943): NADH:ubiquinone oxidoreductase subunit A2 [K03946]
  NDUFA3 (102762155): NADH:ubiquinone oxidoreductase subunit A3 [K03947]
  102766991: NADH dehydrogenase (ubiquinone) 1 alpha subcomplex subunit 3 [K03947]
  102754417: NADH dehydrogenase (ubiquinone) 1 alpha subcomplex subunit 4 [K03948]
  COXFA4L2 (102768407): NDUFA4, mitochondrial complex associated like 2 [K03948]
  COXFA4 (102771906): NDUFA4, mitochondrial complex associated [K03948]
  NDUFA5 (102758455): NADH:ubiquinone oxidoreductase subunit A5 [K03949]
  NDUFA6 (102770736): NADH:ubiquinone oxidoreductase subunit A6 [K03950]
  NDUFA7 (102767488): NADH:ubiquinone oxidoreductase subunit A7 [K03951]
  NDUFA8 (102753267): NADH:ubiquinone oxidoreductase subunit A8 [K03952]
  NDUFA9 (102753722): NADH:ubiquinone oxidoreductase subunit A9 [K03953]
  NDUFA10 (102761017): NADH:ubiquinone oxidoreductase subunit A10 [K03954]
  NDUFAB1 (102751649): NADH:ubiquinone oxidoreductase subunit AB1 [K03955]
  NDUFA11 (102773996): NADH:ubiquinone oxidoreductase subunit A11 [K03956]
  NDUFB1 (102751928): NADH:ubiquinone oxidoreductase subunit B1 [K03957]
  NDUFB2 (102760710): NADH:ubiquinone oxidoreductase subunit B2 [K03958]
  NDUFB3 (102764986): NADH:ubiquinone oxidoreductase subunit B3 [K03959]
  NDUFB4 (102775195): NADH:ubiquinone oxidoreductase subunit B4 [K03960]
  NDUFB5 (102757348): NADH:ubiquinone oxidoreductase subunit B5 [K03961]
  NDUFB6 (102761184): NADH:ubiquinone oxidoreductase subunit B6 [K03962]
  NDUFB7 (102752110): NADH:ubiquinone oxidoreductase subunit B7 [K03963]
  NDUFB8 (102758613): NADH:ubiquinone oxidoreductase subunit B8 [K03964]
  NDUFB9 (102770207): NADH:ubiquinone oxidoreductase subunit B9 [K03965]
  NDUFB10 (102772100): NADH:ubiquinone oxidoreductase subunit B10 [K03966]
  NDUFC1 (102759593): NADH:ubiquinone oxidoreductase subunit C1 [K03967]
  102762646: NADH dehydrogenase (ubiquinone) 1 subunit C1 [K03967]
  NDUFC2 (102758211): NADH:ubiquinone oxidoreductase subunit C2 [K03968]
  102751586: aldo-keto reductase family 1 member C3 [K04119; EC 1.1.1.51, 1.1.1.188, 1.1.1.213, 1.1.1.357]
  102763642: aldo-keto reductase family 1 member C3 [K04119; EC 1.1.1.51, 1.1.1.188, 1.1.1.213, 1.1.1.357]
  EGF (102758044): epidermal growth factor [K04357]
  EGFR (102775204): epidermal growth factor receptor [K04361; EC 2.7.10.1]
  GRB2 (102754991): growth factor receptor bound protein 2 [K04364]
  BRAF (102760422): B-Raf proto-oncogene, serine/threonine kinase [K04365; EC 2.7.11.1]
  RAF1 (102772748): Raf-1 proto-oncogene, serine/threonine kinase [K04366; EC 2.7.11.1]
  MAP2K1 (102763997): mitogen-activated protein kinase kinase 1 [K04368; EC 2.7.12.2]
  MAP2K2 (102757282): mitogen-activated protein kinase kinase 2 [K04369; EC 2.7.12.2]
  MAPK1 (102769037): mitogen-activated protein kinase 1 [K04371; EC 2.7.11.24]
  MAPK3 (102775211): mitogen-activated protein kinase 3 [K04371; EC 2.7.11.24]
  FOS (102764239): Fos proto-oncogene, AP-1 transcription factor subunit [K04379]
  RAC1 (102759477): ras-related C3 botulinum toxin substrate 1 (rho family, small GTP binding protein Rac1) [K04392]
  MAP3K5 (102771311): mitogen-activated protein kinase kinase kinase 5 [K04426; EC 2.7.11.25]
  MAP2K4 (102769098): mitogen-activated protein kinase kinase 4 [K04430; EC 2.7.12.2]
  MAP2K7 (102760954): mitogen-activated protein kinase kinase 7 [K04431; EC 2.7.12.2]
  MAPK8 (102764416): mitogen-activated protein kinase 8 [K04440; EC 2.7.11.24]
  MAPK9 (102772062): mitogen-activated protein kinase 9 [K04440; EC 2.7.11.24]
  102775351: mitogen-activated protein kinase 10 [K04440; EC 2.7.11.24]
  MAPK14 (102755728): mitogen-activated protein kinase 14 [K04441; EC 2.7.11.24]
  MAPK13 (102756012): mitogen-activated protein kinase 13 [K04441; EC 2.7.11.24]
  MAPK12 (102770021): mitogen-activated protein kinase 12 [K04441; EC 2.7.11.24]
  MAPK11 (102770309): mitogen-activated protein kinase 11 [K04441; EC 2.7.11.24]
  JUN (102752693): Jun proto-oncogene, AP-1 transcription factor subunit [K04448]
  JUNB (107183844): JunB proto-oncogene, AP-1 transcription factor subunit [K04448]
  AKT3 (102772266): AKT serine/threonine kinase 3 [K04456; EC 2.7.11.1]
  AKT2 (102773065): AKT serine/threonine kinase 2 [K04456; EC 2.7.11.1]
  MAP3K14 (102762988): mitogen-activated protein kinase kinase kinase 14 [K04466; EC 2.7.11.25]
  CHUK (102760888): conserved helix-loop-helix ubiquitous kinase [K04467; EC 2.7.11.10]
  SOD2 (102755719): superoxide dismutase 2 [K04564; EC 1.15.1.1]
  SOD1 (102754184): superoxide dismutase 1 [K04565; EC 1.15.1.1]
  NFKBIA (102763089): NFKB inhibitor alpha [K04734]
  RELA (102770704): RELA proto-oncogene, NF-kB subunit [K04735]
  102753524: hepatocyte growth factor receptor [K05099; EC 2.7.10.1]
  VEGFA (102771975): vascular endothelial growth factor A [K05448]
  HGF (102765945): hepatocyte growth factor [K05460]
  NFE2L2 (102757699): nuclear factor, erythroid 2 like 2 [K05638]
  PTPN1 (102764615): protein tyrosine phosphatase, non-receptor type 1 [K05696; EC 3.1.3.48]
  PTPRJ (102770998): protein tyrosine phosphatase, receptor type J [K05698; EC 3.1.3.48]
  SRC (102769511): SRC proto-oncogene, non-receptor tyrosine kinase [K05704; EC 2.7.10.2]
  PTK2 (102754742): protein tyrosine kinase 2 [K05725; EC 2.7.10.2]
  VDAC1 (102758773): voltage dependent anion channel 1 [K05862]
  102751515: ADP/ATP translocase 2 [K05863]
  SLC25A5 (102756290): solute carrier family 25 member 5 [K05863]
  SLC25A31 (102761396): solute carrier family 25 member 31 [K05863]
  102765845: ADP/ATP translocase 3-like [K05863]
  102766843: ADP/ATP translocase 3 [K05863]
  102768741: ADP/ATP translocase 2-like [K05863]
  SLC25A4 (102774608): solute carrier family 25 member 4 [K05863]
  PRKCD (102760591): protein kinase C delta [K06068; EC 2.7.11.13]
  102753805: serine/threonine-protein kinase D2 [K06070; EC 2.7.11.13]
  PRKD1 (102760258): protein kinase D1 [K06070; EC 2.7.11.13]
  PRKD3 (102773686): protein kinase D3 [K06070; EC 2.7.11.13]
  PDPK1 (102756818): 3-phosphoinositide dependent protein kinase 1 [K06276; EC 2.7.11.1]
  ABL1 (102757649): ABL proto-oncogene 1, non-receptor tyrosine kinase [K06619; EC 2.7.10.2]
  IKBKB (102773824): inhibitor of nuclear factor kappa B kinase subunit beta [K07209; EC 2.7.11.10]
  IKBKG (102772051): inhibitor of nuclear factor kappa B kinase subunit gamma [K07210]
  PTPN11 (102755861): protein tyrosine phosphatase, non-receptor type 11 [K07293; EC 3.1.3.48]
  102762200: cytochrome P450 1A1 [K07408; EC 1.14.14.1]
  102761918: cytochrome P450 1A2 [K07409; EC 1.14.14.1]
  102767262: cytochrome P450 1B1 [K07410; EC 1.14.14.1]
  102760593: cytochrome P450 family 2 subfamily E1 [K07415; EC 1.14.14.-]
  KRAS (102762284): KRAS proto-oncogene, GTPase [K07827]
  NRAS (102761492): neuroblastoma RAS viral oncogene homolog [K07828]
  NOX1 (102773376): NADPH oxidase 1 [K08008]
  102760442: cytochrome b-245 light chain [K08009]
  NCF2 (102755499): neutrophil cytosolic factor 2 [K08010]
  NCF1 (102756232): neutrophil cytosolic factor 1 [K08011]
  HIF1A (102751343): hypoxia inducible factor 1 alpha subunit [K08268]
  EPHX2 (102755564): epoxide hydrolase 2 [K08726; EC 3.3.2.10, 3.1.3.76]
  ARAF (102755690): A-Raf proto-oncogene, serine/threonine kinase [K08845; EC 2.7.11.1]
  ABL2 (102761256): ABL proto-oncogene 2, non-receptor tyrosine kinase [K08887; EC 2.7.10.2]
  AHR (102757501): aryl hydrocarbon receptor [K09093]
  ARNT (102771771): aryl hydrocarbon receptor nuclear translocator [K09097]
  FOXO3 (102751393): forkhead box O3 [K09408]
  PPIF (102762771): peptidylprolyl isomerase F [K09565; EC 5.2.1.8]
  KEAP1 (102753596): kelch like ECH associated protein 1 [K10456]
  NDUFB11 (102753621): NADH:ubiquinone oxidoreductase subunit B11 [K11351]
  NDUFA12 (102770928): NADH:ubiquinone oxidoreductase subunit A12 [K11352]
  NDUFA13 (102761295): NADH:ubiquinone oxidoreductase subunit A13 [K11353]
  LPO (102774824): lactoperoxidase [K12550; EC 1.11.1.7]
  ACP1 (102773339): acid phosphatase 1, soluble [K14394; EC 3.1.3.2, 3.1.3.48]
  SLC26A2 (102762268): solute carrier family 26 member 2 [K14701]
  SLC26A6 (107184190): solute carrier family 26 member 6 [K14704]
  SLC26A9 (102760869): solute carrier family 26 member 9 [K14706]
  VDAC2 (102751339): voltage dependent anion channel 2 [K15040]
  VDAC3 (102772876): voltage dependent anion channel 3 [K15041]
  NOX4 (102761671): NADPH oxidase 4 [K21423; EC 1.6.3.-]
  EPHX3 (102768225): epoxide hydrolase 3 [K22368; EC 3.3.2.10]
  EPHX4 (102765181): epoxide hydrolase 4 [K22369; EC 3.3.-.-]
